# Two-component system - Bacillus glycinifermentans
KEGG pathway bgy02020
Organism: Bacillus glycinifermentans (Prokaryotes > Bacteria > Bacilli > Bacillus)
The steps and any description are KEGG's general ones. This genome's genes are matched to them by orthology.
Class: Environmental Information Processing > Signal transduction

Interactions and regulation (reference wiring, genes placed by orthology)
- Key: -> activation, -| inhibition, => induced expression, =| repressed expression, --- binding, -+- dissociation, ..> indirect effect, -/- lost interaction, ... state change.
- Orthophosphate is linked to phoR (relation type not given)
- phoR -> phoP (phosphorylation)
- phoP => phoB/BGLY_1037 [ALP]; phoD/BGLY_2391 [phoD]/BGLY_3426 [phoD]
- cssS -> cssR (phosphorylation)
- cssR => htrB/BGLY_1383 [degP]
- BGLY_3742 [comX] -> BGLY_3741 [comP]
- BGLY_3741 [comP] -> comA (phosphorylation)
- degS -> degU (phosphorylation)
- Potassium cation -> BGLY_2340 [kdpD]
- Bacitracin/Ramoplanin A2/Vancomycin is linked to liaS (relation type not given)
- liaS -> liaR (phosphorylation)
- liaR => BGLY_3891 [liaI]; liaH; BGLY_3889 [liaG]; liaS; liaR
- BGLY_4687 [desK] -> yvfU (phosphorylation)
- Oxygen is linked to resE (relation type not given)
- resE -> resD/BGLY_3071 [resD] (phosphorylation)
- resD/BGLY_3071 [resD] => ctaA
- yycG -> yycF (phosphorylation)
- yycF => sacB
- Oxygen is linked to BGLY_3095 [nreB] (relation type not given)
- BGLY_3095 [nreB] -> BGLY_3094 [nreC] (phosphorylation)
- BGLY_3094 [nreC] => BGLY_3095 [nreB]; BGLY_3094 [nreC]; narG; narH; narI
- BGLY_3076 [ydfH] -> BGLY_3075 [ydfI] (phosphorylation)
- BGLY_3075 [ydfI] => BGLY_3074 [ydfJ]
- yxdK/BGLY_4657 [yxdK] -> yxdJ1/yxdJ2 (phosphorylation)
- yxdJ1/yxdJ2 => BGLY_4656 [yxdL]; dgoA/BGLY_4655 [yxdM]
- the complex of cheA + tlpB/mcpB/BGLY_2416 [mcp] + cheW/BGLY_2845 [cheW] -> cheY/ccdB; BGLY_1857 [cheB]; cheV (phosphorylation)
- BGLY_1857 [cheB] -| tlpB/mcpB/BGLY_2416 [mcp] (demethylation)
- cheR -> tlpB/mcpB/BGLY_2416 [mcp] (methylation)
- spaK -> spaR (phosphorylation)
- spaR => spaK; spaR; spaF/BGLY_4560 [nisF]; spaE; spaG
- kinA -> spo0F (phosphorylation)
- spo0F -> BGLY_3248 [spo0B] (phosphorylation)
- BGLY_3248 [spo0B] -> spo0A (phosphorylation)
- kinC -> spo0A; spo0F (phosphorylation)
- kinD -> spo0F; spo0A (phosphorylation)
- kinE -> spo0F; spo0A (phosphorylation)
- Magnesium cation/Citrate is linked to citS (relation type not given)
- citS -> citT (phosphorylation)
- citT => citM
- Succinate/Fumarate is linked to BGLY_0551 [dctS] (relation type not given)
- BGLY_0551 [dctS] -> BGLY_0552 [dctR] (phosphorylation)
- BGLY_0552 [dctR] => dctA
- BGLY_0550 [dctP] -> BGLY_0551 [dctS]
- (S)-Malate is linked to malK (relation type not given)
- malK -> malR
- malR => ytsJ group (ytsJ, malS, maeA, mleA); maeN/cimH
- lytS -> lytT (phosphorylation)
- lytT => BGLY_3425 [lrgA]; lrgB
- L-Glutamine is linked to BGLY_0282 [glnK] (relation type not given)
- BGLY_0282 [glnK] -> glnL (phosphorylation)
- glnL => glsA/ylaM; glnT
- flgM -| sigD

Genes
- ytsJ (BGLY_3457): putative NAD-dependent malic enzyme 4 [K00027; EC 1.1.1.38]
- malS (BGLY_3536): malate dehydrogenase [K00027; EC 1.1.1.38]
- maeA (BGLY_4357): putative NAD-dependent malic enzyme 2 [K00027; EC 1.1.1.38]
- mleA (BGLY_4468): malolactic enzyme [K00027; EC 1.1.1.38]
- narG (BGLY_2380): Nitrate reductase alpha chain [K00370; EC 1.7.5.1, 1.7.99.-]
- narH (BGLY_2381): Nitrate reductase beta chain [K00371; EC 1.7.5.1, 1.7.99.-]
- narI (BGLY_2383): nitrate reductase (subunit gamma) [K00374; EC 1.7.5.1, 1.7.99.-]
- ythA (BGLY_3623): cytochrome bd ubiquinol oxidase subunit I [K00425; EC 7.1.1.7]
- cydA (BGLY_4472): cytochrome bd ubiquinol oxidase subunit I [K00425; EC 7.1.1.7]
- BGLY_3624: hypothetical protein [K00426; EC 7.1.1.7]
- cydB (BGLY_4473): cytochrome bd ubiquinol oxidase subunit II [K00426; EC 7.1.1.7]
- cheR (BGLY_2682): methyl-accepting chemotaxis proteins (MCPs) methyltransferase [K00575; EC 2.1.1.80]
- mmgA (BGLY_4373): acetyl-CoA acetyltransferase [K00626; EC 2.3.1.9]
- sacB (BGLY_4101): glycoside hydrolase family 68 [K00692; EC 2.4.1.10]
- yodS (BGLY_2551): coenzyme A transferase [K01034; EC 2.8.3.8, 2.8.3.9]
- yodR (BGLY_2550): coenzyme A transferase [K01035; EC 2.8.3.8, 2.8.3.9]
- BGLY_3892: carbohydrate esterase family 8 protein [K01051; EC 3.1.1.11]
- BGLY_1037: alkaline phosphatase [K01077; EC 3.1.3.1]
- phoB (BGLY_2839): alkaline phosphatase [K01077; EC 3.1.3.1]
- phoD (BGLY_0285): Alkaline phosphatase D [K01113; EC 3.1.3.1]
- BGLY_2391: phosphodiesterase/alkaline phosphatase D [K01113; EC 3.1.3.1]
- BGLY_3426: phosphodiesterase/alkaline phosphatase D [K01113; EC 3.1.3.1]
- celA (BGLY_1874): glycoside hydrolase family protein [K01179; EC 3.2.1.4]
- BGLY_1876: glycoside hydrolase [K01179; EC 3.2.1.4]
- bglC2 (BGLY_2367): endo-1,4-beta-glucanase, glycoside hydrolase family 5 [K01179; EC 3.2.1.4]
- glsA (BGLY_0281): glutaminase [K01425; EC 3.5.1.2]
- ylaM (BGLY_1692): glutaminase [K01425; EC 3.5.1.2]
- BGLY_2337: potassium-transporting ATPase potassium-binding subunit [K01546]
- BGLY_2338: potassium-transporting ATPase subunit B [K01547; EC 7.2.2.6]
- BGLY_2339: potassium-transporting ATPase KdpC subunit [K01548]
- mnaA (BGLY_4207): UDP-N-acetylglucosamine 2-epimerase [K01791; EC 5.1.3.14]
- BGLY_4504: UDP-N-acetylglucosamine 2-epimerase [K01791; EC 5.1.3.14]
- glnA (BGLY_2196): Glutamine synthetase [K01915; EC 6.3.1.2]
- pstS (BGLY_2950): Phosphate-binding protein PstS [K02040]
- BGLY_3742: competence protein ComX [K02253]
- ctaA (BGLY_1696): Heme A synthase [K02259; EC 1.17.99.9]
- dnaA (BGLY_0001): chromosomal replication initiator protein [K02313]
- flgM (BGLY_4183): negative regulator of flagellin synthesis FlgM [K02398]
- sigD (BGLY_1862): RNA polymerase sigma factor FliA [K02405]
- BGLY_2397: flagellin [K02406]
- hag1 (BGLY_4174): flagellin [K02406]
- hag2 (BGLY_4175): flagellin [K02406]
- hag3 (BGLY_4176): flagellin [K02406]
- spo0F (BGLY_4365): two-component system, response regulator, stage 0 sporulation protein F [K02490]
- kinA (BGLY_1603): two-component sensor histidine kinase [K02491; EC 2.7.13.3]
- motA (BGLY_1462): flagellar motor protein MotA [K02556]
- ytxD (BGLY_3522): flagellar motor protein MotP [K02556]
- BGLY_4072: RNA polymerase sigma-54 factor [K03092]
- dltA (BGLY_4516): D-alanine-poly(phosphoribitol) ligase subunit 1 [K03367; EC 6.1.1.13]
- tlpB (BGLY_0427): methyl-accepting chemotaxis protein [K03406]
- BGLY_2416: methyl-accepting chemotaxis protein [K03406]
- mcpB (BGLY_3689): methyl-accepting chemotaxis protein [K03406]
- cheA (BGLY_1858): two-component sensor histidine kinase CheA [K03407; EC 2.7.13.3]
- cheW (BGLY_1859): purine-binding chemotaxis protein CheW [K03408]
- BGLY_2845: purine-binding chemotaxis protein CheW [K03408]
- BGLY_1857: protein-glutamate methylesterase [K03412; EC 3.1.1.61, 3.5.1.44]
- cheY (BGLY_1848): two-component system, chemotaxis family, chemotaxis protein CheY [K03413]
- ccdB (BGLY_2256): two-component system, chemotaxis family, chemotaxis protein CheY [K03413]
- cheV (BGLY_1608): two-component system, chemotaxis family, chemotaxis protein CheV [K03415]
- csrA (BGLY_4177): carbon storage regulator [K03563]
- BGLY_4515: hypothetical protein [K03739]
- BGLY_4513: D-alanine esterase for lipoteichoic acid and wall teichoic acid synthesis [K03740]
- nrgB (BGLY_4296): nitrogen regulatory protein P-II 1 [K04751]
- BGLY_1383: membrane bound serine protease Do, quality control protease (heat-shock protein) [K04771; EC 3.4.21.107]
- htrB (BGLY_3876): serine protease [K04771; EC 3.4.21.107]
- BGLY_3425: murein hydrolase regulator LrgA [K05338]
- lrgB (BGLY_3424): holin-like protein LrgB [K05339]
- BGLY_3248: stage 0 sporulation protein B (sporulation initiation phosphotransferase) [K06375; EC 2.7.-.-]
- BGLY_2535: serine-type D-Ala-D-Ala carboxypeptidase [K07260; EC 3.4.17.14]
- phoR (BGLY_3445): two-component sensor histidine kinase [K07636; EC 2.7.13.3]
- BGLY_2340: sensor histidine kinase KdpD [K07646; EC 2.7.13.3]
- cssS (BGLY_3878): two-component sensor histidine kinase [K07650; EC 2.7.13.3]
- resE (BGLY_2721): two-component sensor histidine kinase ResE [K07651; EC 2.7.13.3]
- yycG (BGLY_4701): two-component sensor histidine kinase [K07652; EC 2.7.13.3]
- phoP (BGLY_3446): two-component system, OmpR family, alkaline phosphatase synthesis response regulator PhoP [K07658]
- yycF (BGLY_4702): two-component system, OmpR family, response regulator VicR [K07668]
- BGLY_3741: two-component sensor histidine kinase [K07680; EC 2.7.13.3]
- BGLY_3095: ATPase [K07683; EC 2.7.13.3]
- comA (BGLY_3740): two-component system, NarL family, competent response regulator ComA [K07691]
- degU (BGLY_4189): two-component system, NarL family, response regulator DegU [K07692]
- yvfU (BGLY_4688): two-component system, NarL family, response regulator DesR [K07693]
- BGLY_3094: two-component system, NarL family, response regulator NreC [K07696]
- kinC (BGLY_1658): two-component sensor histidine kinase [K07698; EC 2.7.13.3]
- spo0A (BGLY_2870): two-component system, response regulator, stage 0 sporulation protein A [K07699]
- lytS (BGLY_3428): two-component sensor histidine kinase [K07704; EC 2.7.13.3]
- lytT (BGLY_3427): two-component system, LytTR family, response regulator LytT [K07705]
- BGLY_0282: sensor histidine kinase [K07717; EC 2.7.13.3]
- BGLY_0451: histidine kinase [K07718; EC 2.7.13.3]
- BGLY_1372: two-component sensor histidine kinase [K07718; EC 2.7.13.3]
- glnL (BGLY_0283): two-component system, response regulator GlnL [K07719]
- cssR (BGLY_3877): two-component system, OmpR family, response regulator CssR [K07770]
- resD (BGLY_2722): two-component system, OmpR family, response regulator ResD [K07775]
- BGLY_3071: two-component system, OmpR family, response regulator ResD [K07775]
- degS (BGLY_4190): Signal transduction histidine-protein kinase/phosphatase DegS [K07777; EC 2.7.13.3]
- BGLY_4687: sensor histidine kinase [K07778; EC 2.7.13.3]
- BGLY_4322: transporter [K08177]
- BGLY_2623: ABC transporter, permease protein [K09813]
- BGLY_2624: ABC transporter, ATP-binding protein [K09814; EC 7.6.2.-]
- dctA (BGLY_0553): C4-dicarboxylate transport protein [K11103]
- malK (BGLY_3721): sensory histidine kinase DcuS [K11614; EC 2.7.13.3]
- malR (BGLY_3722): two-component system, CitB family, response regulator MalR [K11615]
- maeN (BGLY_3730): malate:Na+ symporter [K11616]
- cimH (BGLY_4537): malate:Na+ symporter [K11616]
- liaS (BGLY_3887): two-component sensor histidine kinase LiaS [K11617; EC 2.7.13.3]
- liaR (BGLY_3886): two-component system, NarL family, response regulator LiaR [K11618]
- BGLY_3891: lia operon protein LiaI [K11619]
- liaH (BGLY_3890): lia operon protein LiaH [K11620]
- BGLY_3889: LiaG [K11621]
- liaF (BGLY_3888): lia operon protein LiaF [K11622]
- BGLY_3076: hypothetical protein [K11623; EC 2.7.13.3]
- BGLY_3075: two-component system, NarL family, response regulator YdfI [K11624]
- BGLY_3074: membrane protein YdfJ [K11625]
- glnT (BGLY_0280): putative sodium/glutamine symporter [K11626]
- yxdK (BGLY_4461): histidine kinase, homodimeric [K11633; EC 2.7.13.3]
- BGLY_4657: sensor histidine kinase [K11633; EC 2.7.13.3]
- yxdJ1 (BGLY_4462): two-component system, OmpR family, response regulator YxdJ [K11634]
- yxdJ2 (BGLY_4658): two-component system, OmpR family, response regulator YxdJ [K11634]
- BGLY_4656: ABC transporter ATP-binding protein [K11635]
- dgoA (BGLY_4532): galactonate dehydratase [K11636]
- BGLY_4655: ABC transporter, permease protein [K11636]
- citS (BGLY_0633): Sensor protein CitS [K11637; EC 2.7.13.3]
- citT (BGLY_0632): two-component system, CitB family, response regulator CitT [K11638]
- citM (BGLY_0628): Mg2+/citrate complex secondary transporter [K11639]
- BGLY_0550: C4-dicarboxylate binding protein [K11688]
- BGLY_0551: two-component sensor histidine kinase [K11691; EC 2.7.13.3]
- BGLY_0552: two-component system, CitB family, response regulator DctR [K11692]
- kinD (BGLY_1459): two-component sensor histidine kinase [K13532; EC 2.7.13.3]
- kinE (BGLY_1445): two-component sensor histidine kinase [K13533; EC 2.7.13.3]
- dltC (BGLY_4514): D-alanine-poly(phosphoribitol) ligase subunit 2 [K14188; EC 6.1.1.13]
- BGLY_0891: hypothetical protein [K14205; EC 2.3.2.3]
- spaK (BGLY_0320): sensor histidine kinase [K20487; EC 2.7.13.3]
- spaR (BGLY_0319): two-component system, OmpR family, lantibiotic biosynthesis response regulator NisR/SpaR [K20488]
- spaF (BGLY_0316): immunity ABC transporter [K20490]
- BGLY_4560: Partial ABC transporter, ATP-binding protein [K20490]
- spaE (BGLY_0317): immunity ABC transporter [K20491]
- spaG (BGLY_0318): immunity ABC transporter [K20492]
- BGLY_0841: protein-tyrosine-phosphatase [K25307; EC 3.1.3.48]
